One subsystem of EMBL GEMs Nodosilinea nodulosa PCC 7104, a genome-scale metabolic model of Nodosilinea nodulosa PCC 7104: 4 reactions and 2 genes.
The model file names no subsystems; reactions are grouped by the subsystem or pathway that their identifiers have in BiGG, VMH, KEGG or MetaCyc, so a group may be only a fragment of its pathway.

- H2O + 2-Methylprop-2-enoyl-CoA => (S)-3-Hydroxyisobutyryl-CoA in the cytosol. 3-hydroxyacyl-CoA dehydratase (3-hydroxyisobutyryl-CoA) (mitochondria) (EC 4.2.1.17), no gene assigned.
- H2O + Trans-2-Methylbut-2-enoyl-CoA <=> (S)-3-Hydroxy-2-methylbutyryl-CoA in the cytosol. 2 Methylprop 2 enoyl CoA  2 Methylbut 2 enoyl CoA (EC 4.2.1.17), no gene assigned.
- Nicotinamide adenine dinucleotide + (S)-3-Hydroxy-2-methylbutyryl-CoA <=> H+ + Nicotinamide adenine dinucleotide - reduced + 2-Methyl-3-acetoacetyl-CoA in the cytosol. 3 hydroxyacyl CoA dehydrogenase  2 Methylacetoacetyl CoA (EC 1.1.1.35), encoded by WP_026073203.1.
- Coenzyme A + 2-Methyl-3-acetoacetyl-CoA => Acetyl-CoA + Propanoyl-CoA in the cytosol. 2-Methylacetyl-CoA thiolase (EC 2.3.1.9), encoded by WP_017302260.1.

Genes: WP_026073203.1, WP_017302260.1

Subsystem: Valine, leucine and isoleucine degradation